Organism: Croceicoccus marinus. Proteins placed by automatic annotation (unreviewed entries).

Member: L-erythrulose-1-phosphate isomerase (EC 5.3.1.33). Genes: tpiA (A9D14_05455, A0A1Z1FAH8)
  L-erythrulose 1-phosphate = D-erythrulose 4-phosphate [RHEA:49588]

Pathway: erythritol degradation (carbohydrate metabolism) in Croceicoccus marinus.
